Molybdopterin biosynthesis in Alkalibaculum sporogenes

Class: Cofactor biosynthesis. Proteins placed by automatic annotation (unreviewed entries).

Member: molybdopterin molybdotransferase (EC 2.10.1.1). Genes: GC105_02840 (A0A6A7K5K9), GC105_12790 (A0A6A7KB98), GC105_12785 (A0A6A7KBE3)
  adenylyl-molybdopterin + molybdate = Mo-molybdopterin + AMP + H(+) [RHEA:35047]
Member: GTP 3',8-cyclase (EC 4.1.99.22). Genes: moaA (GC105_12795, A0A6A7KBV8)
  GTP + AH2 + S-adenosyl-L-methionine = (8S)-3',8-cyclo-7,8-dihydroguanosine 5'-triphosphate + 5'-deoxyadenosine + L-methionine + A + H(+) [RHEA:49576]
Member: cyclic pyranopterin monophosphate synthase (EC 4.6.1.17). Genes: moaC (GC105_12800, A0A6A7KAW8)
  (8S)-3',8-cyclo-7,8-dihydroguanosine 5'-triphosphate = cyclic pyranopterin phosphate + diphosphate [RHEA:49580]
Other members. Genes: GC105_12765 (A0A6A7KBL6)
